A KEGG organism pathway
Organism: Halobacillus halophilus (Prokaryotes > Bacteria > Bacilli > Halobacillus)
Genes are placed on KEGG's reference pathway by orthology. The organism may not use every step.

Genes
* fliE (HBHAL_3031): flagellar hook-basal body protein [K02408]
* fliF (HBHAL_3032): flagellar MS-ring protein [K02409]
* fliG (HBHAL_3033): flagellar motor switch protein [K02410]
* fliH (HBHAL_3034): flagellar assembly protein [K02411]
* fliI (HBHAL_3035): flagellar export ATPase [K02412; EC 7.4.2.8]
* fliJ (HBHAL_3036): flagellar biosynthesis chaperone [K02413]
* HBHAL_3038: homolog to flagellar hook-length control protein [K02414]
* fliL (HBHAL_3043): flagellar protein FliL [K02415]
* fliM (HBHAL_3044): flagellar motor switch protein [K02416]
* fliY (HBHAL_3045): flagellar motor switch protein [K02417]
* fliZ (HBHAL_3047): flagellar biosynthetic protein FliZ [K02418]
* fliP (HBHAL_3048): flagellar biosynthesis protein [K02419]
* fliQ (HBHAL_3049): flagellar biosynthesis protein [K02420]
* fliR (HBHAL_3050): flagellar biosynthesis protein [K02421]
* flhA (HBHAL_3052): flagellar biosynthesis protein [K02400]
* flhB (HBHAL_3051): flagellar biosynthesis protein [K02401]
* flgB (HBHAL_3029): flagellar basal body rod protein [K02387]
* flgC (HBHAL_3030): flagellar basal body rod protein [K02388]
* flgD (HBHAL_3039): flagellar hook assembly protein [K02389]
* flgG (HBHAL_3041): flagellar hook-basal body protein [K02390]
* flhO (HBHAL_4587): flagellar basal body rod protein [K02391]
* flhP (HBHAL_4586): flagellar hook-basal body protein [K02392]
* flgK (HBHAL_4084): flagellar hook-associated protein [K02396]
* flgL (HBHAL_4083): flagellar hook-associated protein [K02397]
* fliC (HBHAL_2407): flagellin [K02406]
* fliD (HBHAL_4078): flagellar capping protein [K02407]
* fliS (HBHAL_4077): flagellar protein [K02422]
* fliT (HBHAL_4076): flagellar protein [K02423]
* motP (HBHAL_3809): flagellar motor protein MotP [K02556]
* motS (HBHAL_3808): flagellar motor protein MotS [K02557]
* flgM (HBHAL_4086): anti-sigma factor repressor of sigma-D-dependent transcription [K02398]
* HBHAL_1562: ABC-type transport system extracellular binding protein (probable substrate amino acid) [K02424]
* HBHAL_1848: ABC-type transport system extracellular binding protein (probable substrate amino acid) [K02424]
* sigA (HBHAL_3547): RNA polymerase sigma factor SigA [K03086]
* sigL (HBHAL_4986): RNA polymerase sigma factor SigL [K03092]
* sigD (HBHAL_3060): RNA polymerase sigma factor SigD [K02405]

Name of this pathway: Flagellar assembly - Halobacillus halophilus
KEGG pathway hhd02040
Class: Cellular Processes > Cell motility
